Menaquinone biosynthesis in Limnohabitans parvus II-B4

Class: Quinol/quinone metabolism. Proteins placed by automatic annotation (unreviewed entries).

Sub-pathway: menaquinol from 1,4-dihydroxy-2-naphthoate
Step 2 of 2: demethylmenaquinone methyltransferase (EC 2.1.1.163); 2-methoxy-6-polyprenyl-1,4-benzoquinol methylase (EC 2.1.1.201). Genes: ubiE (B9Z37_13820, A0A315E5I2)
  a 2-demethylmenaquinol + S-adenosyl-L-methionine = a menaquinol + S-adenosyl-L-homocysteine + H(+) [RHEA:42640]
  a 2-methoxy-6-(all-trans-polyprenyl)benzene-1,4-diol + S-adenosyl-L-methionine = a 5-methoxy-2-methyl-3-(all-trans-polyprenyl)benzene-1,4-diol + S-adenosyl-L-homocysteine + H(+) [RHEA:28286]
